Human immunodeficiency virus 1 infection - Phyllostomus hastatus (greater spear-nosed bat)
KEGG pathway phas05170
Organism: Phyllostomus hastatus (greater spear-nosed bat) (Eukaryotes > Animals > Mammals > Chiroptera)
Genes are placed on KEGG's reference pathway by orthology. The organism may not use every step.
Class: Human Diseases > Infectious disease: viral

Human immunodeficiency virus type 1 (HIV-1) , the causative agent of AIDS (acquired immunodeficiency syndrome), is a lentivirus belonging to the Retroviridae family. The primary cell surface receptor for HIV-1, the CD4 protein, and the co-receptor for HIV-1, either CCR5 or CXCR4, are found on macrophages and T lymphocytes. At the earliest step, sequential binding of virus envelope (Env) glycoprotein gp120 to CD4 and the co-receptor CCR5 or CXCR4 facilitates HIV-1 entry and has the potential to trigger critical signaling that may favor viral replication. At advanced stages of the disease, HIV-1 infection results in dramatic induction of T-cell (CD4+ T and CD8+ T cell) apoptosis both in infected and uninfected bystander T cells, a hallmark of HIV-1 pathogenesis. On the contrary, macrophages are resistant to the cytopathic effect of HIV-1 and produce virus for longer periods of time.

[Interactions and regulation (reference wiring, genes placed by orthology)]
* FBXW11 group (FBXW11, BTRC, SKP1, CUL1, RBX1) inhibits CD4 by ubiquitination.
* CXCR4 activates GNAI3 group (GNAI3, GNAI1, GNAI2, GNAO1), GNA11/123819693 [GNAQ] and GNB1 group (GNB1, GNB2, GNB3, GNB4, GNB5, GNG2, GNG3, GNG4, GNG5, GNG7, GNG8, GNG10, GNG11, GNG12, GNG14, GNG13, GNGT1, GNGT2, 123821983 [GNG5], 123822119 [GNG5], 123825297 [GNG5], 123825413 [GNG5], 123826542 [GNG5], 123812121 [GNG10], 123821470 [GNG10]).
* CXCR4 indirectly activates TNF.
* GNAI3 group activates PIK3CA group (PIK3CA, PIK3CB, PIK3CD, PIK3R1, PIK3R2, 123832298 [PIK3R1_2_3]).
* PIK3CA group activates PTK2 and HRAS/KRAS/NRAS.
* PIK3CA group activates Phosphatidylinositol-3,4,5-trisphosphate.
* Phosphatidylinositol-3,4,5-trisphosphate activates AKT1/AKT2/AKT3.
* AKT1/AKT2/AKT3 inhibits BAD by phosphorylation.
* AKT1/AKT2/AKT3 indirectly activates MTOR and NFKB1/RELA.
* MTOR activates RPS6KB1/RPS6KB2 by phosphorylation.
* NFKB1/RELA indirectly activates FOS/JUN.
* PTK2 activates PTK2B.
* PTK2B binds PXN and CRKL/CRK.
* HRAS/KRAS/NRAS activates RAF1.
* RAF1 activates MAP2K1/MAP2K2 by phosphorylation.
* MAP2K1/MAP2K2 activates MAPK1/MAPK3 by phosphorylation.
* GNA11/123819693 [GNAQ] activates PLCG1/PLCG2.
* PLCG1/PLCG2 activates D-myo-Inositol 1,4,5-trisphosphate and Diacylglycerol.
* Diacylglycerol indirectly activates PRKCA/PRKCB/PRKCG.
* D-myo-Inositol 1,4,5-trisphosphate activates ITPR1/ITPR2/ITPR3.
* TNF activates TNFRSF1B.
* TNFRSF1B indirectly inhibits BCL2L1.
* GNB1 group activates RAC1/RAC2/RAC3.
* RAC1/RAC2/RAC3 activates PAK1 group (PAK1, PAK2, PAK3, PAK4, PAK5, 123825630 [PAK1], 123808510 [PAK6]).
* PAK1 group activates LIMK1/LIMK2.
* LIMK1/LIMK2 activates CFL2/CFL1.
* CCR5 activates GNAI3 group, GNA11/123819693 [GNAQ] and GNB1 group.
* CCR5 indirectly activates TNF.
* Calcium cation activates CALM1 group (CALM1, CALML4, CALM2, CALM3, CALML3, CALML6, 123821009 [CALM], 123831240 [CALM]) and PRKCA/PRKCB/PRKCG.
* CALM1 group binds PPP3CA group (PPP3CA, PPP3CB, PPP3CC, PPP3R1, PPP3R2).
* PPP3CA group activates NFATC1 group (NFATC1, NFATC2, NFATC3, NFATC4) by dephosphorylation.
* TLR2 activates MYD88.
* MYD88 activates the complex of IRAK1 + IRAK4.
* The complex of IRAK1 + IRAK4 activates TRAF6.
* TRAF6 activates the complex of MAP3K7 + TAB1 + TAB2.
* The complex of MAP3K7 + TAB1 + TAB2 activates CHUK/IKBKB/IKBKG.
* The complex of MAP3K7 + TAB1 + TAB2 indirectly activates MAPK1/MAPK3, MAPK12 group (MAPK12, MAPK11, MAPK13, MAPK14) and MAPK10/MAPK9/MAPK8.
* MAPK12 group activates FOS/JUN.
* FOS/JUN induces expression of TNF.
* TLR4 activates MYD88.
* NFKB1/RELA induces expression of 123819865 [IFNA]/123819961 [IFNA]/123819962 [IFNA], IFNB1/123820149 [IFNB] and TNF.
* CGAS/123821499 [CGAS] activates Cyclic GMP-AMP.
* Cyclic GMP-AMP activates STING1.
* STING1 activates TBK1.
* TBK1 activates IRF3 by phosphorylation.
* IRF3 induces expression of 123819865 [IFNA]/123819961 [IFNA]/123819962 [IFNA], IFNB1/123820149 [IFNB], SAMHD1 and BST2.
* TNF activates TNFRSF1A.
* TNFRSF1A activates the complex of RIPK1 + TRADD + TRAF5 and the complex of FADD + TRADD.
* The complex of FADD + TRADD activates CASP8.
* CASP8 activates CASP3 and BID/123819053 [BID].
* BID/123819053 [BID] activates BAX and BAK1.
* BAK1 activates 123811546 [CYC] group (123811546 [CYC], 123811721 [CYC], 123826264 [CYC], 123826376 [CYC]).
* 123811546 [CYC] group activates CASP9.
* CASP9 activates CASP3.
* BAX activates 123811546 [CYC] group.
* The complex of RIPK1 + TRADD + TRAF5 + TRAF2 activates CHUK/IKBKB/IKBKG, MAP2K3/MAP2K6 and MAP2K7.
* MAP2K7 activates MAPK10/MAPK9/MAPK8 by phosphorylation.
* MAPK10/MAPK9/MAPK8 activates FOS/JUN.
* MAP2K3/MAP2K6 activates MAPK12 group by phosphorylation.
* FASLG activates FAS.
* FAS activates the complex of FADD + TRADD.
* BAD inhibits BCL2.
* BCL2 inhibits BAX and BAK1.
* The complex of CUL4A/CUL4B + DDB1 + DCAF1 indirectly activates ATM/ATR.
* ATM/ATR activates CHEK1 by phosphorylation.
* CHEK1 activates WEE1/WEE2 by phosphorylation.
* CHEK1 inhibits CDC25C by phosphorylation.
* CDC25C activates CDK1 by dephosphorylation.
* WEE1/WEE2 inhibits CDK1 by phosphorylation.
* CD3E group (CD3E, CD3G, CD3D, CD247, 123816833 [TRAV]) indirectly inhibits FASLG.
* The complex of TAP1/TAP2 + TAPBP binds the complex of PDIA3 + CALR.
* The complex of PDIA3 + CALR binds 123810292 [MHC1] group (123810292 [MHC1], 123813010 [MHC1], 123813377 [MHC1], 123813380 [MHC1], 123813381 [MHC1], 123813382 [MHC1], 123813383 [MHC1], 123813384 [MHC1], 123813606 [MHC1], 123815167 [MHC1], 123816372 [MHC1], 123816992 [MHC1], 123818210 [MHC1], 123818211 [MHC1], 123818213 [MHC1], 123818217 [MHC1], 123821898 [MHC1], 123822856 [MHC1], 123822859 [MHC1], 123822862 [MHC1], 123825277 [MHC1], 123825288 [MHC1], 123825316 [MHC1], 123825325 [MHC1], 123825342 [MHC1], 123825908 [MHC1], 123825918 [MHC1], 123825922 [MHC1], 123825923 [MHC1], 123827873 [MHC1], 123827876 [MHC1], 123827879 [MHC1], 123827882 [MHC1], 123827889 [MHC1], 123828142 [MHC1], 123828143 [MHC1], 123828144 [MHC1], 123828146 [MHC1], 123828149 [MHC1], 123828150 [MHC1], 123828151 [MHC1], 123828154 [MHC1]).
* 123810292 [MHC1] group binds B2M.
* 123810292 [MHC1] group changes state to 123810292 [MHC1] group.
* 123810292 [MHC1] group binds AP1B1 group (AP1B1, AP1G1, AP1G2, AP1M2, AP1M1, AP1S1, AP1S2, AP1S3).

[Genes]
* PIK3CA (123826750): phosphatidylinositol 4,5-bisphosphate 3-kinase catalytic subunit alpha isoform [K00922; EC 2.7.1.153]
* PIK3CB (123830565): phosphatidylinositol 4,5-bisphosphate 3-kinase catalytic subunit beta isoform isoform X1 [K00922; EC 2.7.1.153]
* PIK3CD (123831922): phosphatidylinositol 4,5-bisphosphate 3-kinase catalytic subunit delta isoform isoform X1 [K00922; EC 2.7.1.153]
* PLCG1 (123814793): 1-phosphatidylinositol 4,5-bisphosphate phosphodiesterase gamma-1 isoform X1 [K01116; EC 3.1.4.11]
* CDK1 (123820943): cyclin-dependent kinase 1 [K02087; EC 2.7.11.22, 2.7.11.23]
* BAD (123829336): bcl2-associated agonist of cell death [K02158]
* BAX (123830279): apoptosis regulator BAX [K02159]
* BCL2 (123826047): apoptosis regulator Bcl-2 [K02161]
* CALM1 (123808002): calmodulin-1 [K02183]
* CALML4 (123808036): calmodulin-like protein 4 isoform X1 [K02183]
* CALM2 (123811737): calmodulin-2 [K02183]
* 123821009: calmodulin-1-like [K02183]
* CALM3 (123823025): calmodulin-3 [K02183]
* CALML3 (123831226): calmodulin-like protein 3 [K02183]
* 123831240: calmodulin-like [K02183]
* CALML6 (123831845): calmodulin-like protein 6 isoform X1 [K02183]
* CASP3 (123807416): caspase-3 [K02187; EC 3.4.22.56]
* CHEK1 (123832554): serine/threonine-protein kinase Chk1 [K02216; EC 2.7.11.1]
* FADD (123829338): FAS-associated death domain protein [K02373]
* NFKB1 (123806785): nuclear factor NF-kappa-B p105 subunit isoform X1 [K02580]
* PIK3R1 (123824527): phosphatidylinositol 3-kinase regulatory subunit alpha isoform X1 [K02649]
* PIK3R2 (123828291): phosphatidylinositol 3-kinase regulatory subunit beta [K02649]
* 123832298: phosphatidylinositol 3-kinase regulatory subunit gamma isoform X1 [K02649]
* PRKCA (123817558): protein kinase C alpha type [K02677; EC 2.7.11.13]
* HRAS (123807317): GTPase HRas isoform X1 [K02833]
* RIPK1 (123820769): receptor-interacting serine/threonine-protein kinase 1 isoform X1 [K02861; EC 2.7.11.1]
* SKP1 (123813217): S-phase kinase-associated protein 1 [K03094]
* TNF (123810433): tumor necrosis factor isoform X1 [K03156]
* TNFRSF1A (123810612): tumor necrosis factor receptor superfamily member 1A isoform X1 [K03158]
* TRADD (123806080): tumor necrosis factor receptor type 1-associated DEATH domain protein [K03171]
* TRAF2 (123823598): TNF receptor-associated factor 2 isoform X1 [K03173; EC 2.3.2.27]
* TRAF6 (123809979): TNF receptor-associated factor 6 [K03175; EC 2.3.2.27]
* CUL1 (123815585): cullin-1 [K03347]
* FBXW11 (123808932): F-box/WD repeat-containing protein 11 isoform X1 [K03362]
* BTRC (123828770): F-box/WD repeat-containing protein 1A isoform X1 [K03362]
* RBX1 (123816194): E3 ubiquitin-protein ligase RBX1 [K03868; EC 2.3.2.32]
* ELOC (123825805): elongin-C [K03872]
* ELOB (123807180): elongin-B [K03873]
* CCR5 (123830646): C-C chemokine receptor type 5 [K04180]
* CXCR4 (123810370): C-X-C chemokine receptor type 4 [K04189]
* GNG12 (123816445): guanine nucleotide-binding protein G(I)/G(S)/G(O) subunit gamma-12 [K04347]
* GNG14 (123828441): putative guanine nucleotide-binding protein G(I)/G(S)/G(O) subunit gamma-14 [K04347]
* PPP3CA (123806766): serine/threonine-protein phosphatase 2B catalytic subunit alpha isoform isoform X1 [K04348; EC 3.1.3.16]
* PPP3CB (123820880): serine/threonine-protein phosphatase 2B catalytic subunit beta isoform isoform X1 [K04348; EC 3.1.3.16]
* PPP3CC (123828197): serine/threonine-protein phosphatase 2B catalytic subunit gamma isoform isoform X1 [K04348; EC 3.1.3.16]
* RAF1 (123814364): RAF proto-oncogene serine/threonine-protein kinase isoform X1 [K04366; EC 2.7.11.1]
* MAP2K1 (123808110): dual specificity mitogen-activated protein kinase kinase 1 isoform X1 [K04368; EC 2.7.12.2]
* MAP2K2 (123813640): dual specificity mitogen-activated protein kinase kinase 2 [K04369; EC 2.7.12.2]
* MAPK1 (123806569): mitogen-activated protein kinase 1 [K04371; EC 2.7.11.24]
* MAPK3 (123825523): mitogen-activated protein kinase 3 [K04371; EC 2.7.11.24]
* FOS (123808226): proto-oncogene c-Fos [K04379]
* FASLG (123818449): tumor necrosis factor ligand superfamily member 6 [K04389]
* FAS (123829139): tumor necrosis factor receptor superfamily member 6 [K04390]
* RAC1 (123810462): ras-related C3 botulinum toxin substrate 1 [K04392]
* CASP8 (123824482): caspase-8 isoform X1 [K04398; EC 3.4.22.61]
* CASP9 (123832288): caspase-9 isoform X1 [K04399; EC 3.4.22.62]
* TAB1 (123816012): TGF-beta-activated kinase 1 and MAP3K7-binding protein 1 [K04403]
* TAB2 (123821688): TGF-beta-activated kinase 1 and MAP3K7-binding protein 2 isoform X1 [K04404]
* PAK1 (123805534): serine/threonine-protein kinase PAK 1 [K04409; EC 2.7.11.1]
* 123825630: LOW QUALITY PROTEIN: serine/threonine-protein kinase PAK 1-like [K04409; EC 2.7.11.1]
* PAK2 (123826853): serine/threonine-protein kinase PAK 2 [K04410; EC 2.7.11.1]
* MAP3K7 (123821751): mitogen-activated protein kinase kinase kinase 7 isoform X1 [K04427; EC 2.7.11.25]
* MAP2K7 (123826609): dual specificity mitogen-activated protein kinase kinase 7 isoform X1 [K04431; EC 2.7.12.2]
* MAP2K3 (123809430): dual specificity mitogen-activated protein kinase kinase 3 isoform X1 [K04432; EC 2.7.12.2]
* MAP2K6 (123817154): dual specificity mitogen-activated protein kinase kinase 6 isoform X1 [K04433; EC 2.7.12.2]
* CRKL (123806597): crk-like protein isoform X1 [K04438]
* CRK (123817321): adapter molecule crk isoform X1 [K04438]
* MAPK10 (123806902): mitogen-activated protein kinase 10 isoform X1 [K04440; EC 2.7.11.24]
* MAPK9 (123807193): mitogen-activated protein kinase 9 isoform X1 [K04440; EC 2.7.11.24]
* MAPK8 (123820887): mitogen-activated protein kinase 8 isoform X1 [K04440; EC 2.7.11.24]
* MAPK12 (123816206): mitogen-activated protein kinase 12 [K04441; EC 2.7.11.24]
* MAPK11 (123816247): mitogen-activated protein kinase 11 isoform X1 [K04441; EC 2.7.11.24]
* MAPK13 (123822258): mitogen-activated protein kinase 13 [K04441; EC 2.7.11.24]
* MAPK14 (123822259): mitogen-activated protein kinase 14 isoform X1 [K04441; EC 2.7.11.24]
* NFATC1 (123826011): nuclear factor of activated T-cells, cytoplasmic 1 isoform X1 [K04446]
* JUN (123831409): transcription factor AP-1 [K04448]
* AKT1 (123808608): RAC-alpha serine/threonine-protein kinase [K04456; EC 2.7.11.1]
* AKT2 (123823743): RAC-beta serine/threonine-protein kinase [K04456; EC 2.7.11.1]
* AKT3 (123832297): RAC-gamma serine/threonine-protein kinase [K04456; EC 2.7.11.1]
* CHUK (123828668): inhibitor of nuclear factor kappa-B kinase subunit alpha isoform X1 [K04467; EC 2.7.11.10]
* GNAO1 (123805731): guanine nucleotide-binding protein G(o) subunit alpha isoform X1 [K04534]
* GNB1 (123832310): guanine nucleotide-binding protein G(I)/G(S)/G(T) subunit beta-1 [K04536]
* GNB2 (123806391): guanine nucleotide-binding protein G(I)/G(S)/G(T) subunit beta-2 [K04537]
* GNB4 (123827153): guanine nucleotide-binding protein subunit beta-4 [K04538]
* GNB5 (123808220): guanine nucleotide-binding protein subunit beta-5 isoform X1 [K04539]
* GNG3 (123829444): guanine nucleotide-binding protein G(I)/G(S)/G(O) subunit gamma-3 [K04540]
* GNG4 (123804859): guanine nucleotide-binding protein G(I)/G(S)/G(O) subunit gamma-4 [K04541]
* GNG5 (123816473): guanine nucleotide-binding protein G(I)/G(S)/G(O) subunit gamma-5 [K04542]
* 123821983: guanine nucleotide-binding protein G(I)/G(S)/G(O) subunit gamma-5 [K04542]
* 123822119: guanine nucleotide-binding protein G(I)/G(S)/G(O) subunit gamma-5 [K04542]
* 123825297: guanine nucleotide-binding protein G(I)/G(S)/G(O) subunit gamma-5 [K04542]
* 123825413: guanine nucleotide-binding protein G(I)/G(S)/G(O) subunit gamma-5 [K04542]
* 123826542: guanine nucleotide-binding protein G(I)/G(S)/G(O) subunit gamma-5 [K04542]
* GNG7 (123813731): guanine nucleotide-binding protein G(I)/G(S)/G(O) subunit gamma-7 [K04543]
* GNG8 (123823052): guanine nucleotide-binding protein G(I)/G(S)/G(O) subunit gamma-8 [K04544]
* 123812121: guanine nucleotide-binding protein G(I)/G(S)/G(O) subunit gamma-10 [K04545]
* GNG10 (123819929): guanine nucleotide-binding protein G(I)/G(S)/G(O) subunit gamma-10 [K04545]
* 123821470: guanine nucleotide-binding protein G(I)/G(S)/G(O) subunit gamma-10 [K04545]
* GNG11 (123811727): guanine nucleotide-binding protein G(I)/G(S)/G(O) subunit gamma-11 [K04546]
* GNG13 (123825394): guanine nucleotide-binding protein G(I)/G(S)/G(O) subunit gamma-13 isoform X1 [K04547]
* GNGT1 (123811087): guanine nucleotide-binding protein G(T) subunit gamma-T1 [K04548]
* GNGT2 (123817087): guanine nucleotide-binding protein G(I)/G(S)/G(O) subunit gamma-T2 [K04549]
* BCL2L1 (123814855): bcl-2-like protein 1 isoform X1 [K04570]
* GNAI3 (123804401): guanine nucleotide-binding protein G(i) subunit alpha-3 [K04630]
* GNAI1 (123811789): guanine nucleotide-binding protein G(i) subunit alpha-1 [K04630]
* GNAI2 (123830671): guanine nucleotide-binding protein G(i) subunit alpha-2 [K04630]
* 123819693: guanine nucleotide-binding protein G(q) subunit alpha [K04634]
* GNA11 (123813822): guanine nucleotide-binding protein subunit alpha-11 [K04635]
* RPS6KB1 (123817599): ribosomal protein S6 kinase beta-1 isoform X1 [K04688; EC 2.7.11.1]
* RPS6KB2 (123829298): ribosomal protein S6 kinase beta-2 isoform X1 [K04688; EC 2.7.11.1]
* BID (123818775): BH3-interacting domain death agonist isoform X1 [K04726]
* 123819053: BH3 interacting domain death agonist [K04726]
* ATM (123818096): serine-protein kinase ATM isoform X1 [K04728; EC 2.7.11.1]
* MYD88 (123830839): myeloid differentiation primary response protein MyD88 isoform X1 [K04729]
* IRAK1 (123823090): interleukin-1 receptor-associated kinase 1 isoform X1 [K04730; EC 2.7.11.1]
* IRAK4 (123812800): interleukin-1 receptor-associated kinase 4 isoform X1 [K04733; EC 2.7.11.1]
* NFKBIA (123825207): NF-kappa-B inhibitor alpha [K04734]
* RELA (123829518): transcription factor p65 [K04735]
* ITPR1 (123830469): inositol 1,4,5-trisphosphate receptor type 1 isoform X1 [K04958]
* ITPR2 (123812354): inositol 1,4,5-trisphosphate receptor type 2 [K04959]
* ITPR3 (123815944): inositol 1,4,5-trisphosphate receptor type 3 isoform X1 [K04960]
* TNFRSF1B (123832252): tumor necrosis factor receptor superfamily member 1B [K05141]
* TBK1 (123812878): serine/threonine-protein kinase TBK1 isoform X1 [K05410; EC 2.7.11.10]
* IRF3 (123830327): interferon regulatory factor 3 [K05411]
* 123819865: interferon alpha [K05414]
* 123819961: interferon alpha [K05414]
* 123819962: interferon alpha [K05414]
* 123820149: interferon beta [K05415]
* IFNB1 (123820232): interferon beta [K05415]
* TAP1 (123816513): antigen peptide transporter 1 isoform X1 [K05653; EC 7.4.2.14]
* TAP2 (123816524): antigen peptide transporter 2 [K05654; EC 7.4.2.14]
* PTK2 (123833261): focal adhesion kinase 1 isoform X1 [K05725; EC 2.7.10.2]
* PAK3 (123805160): serine/threonine-protein kinase PAK 3 isoform X1 [K05733; EC 2.7.11.1]
* PAK4 (123823859): serine/threonine-protein kinase PAK 4 [K05734; EC 2.7.11.1]
* 123808510: serine/threonine-protein kinase PAK 6 [K05735; EC 2.7.11.1]
* PAK5 (123815356): serine/threonine-protein kinase PAK 5 [K05736; EC 2.7.11.1]
* LIMK1 (123806482): LIM domain kinase 1 isoform X1 [K05743; EC 2.7.11.1]
* LIMK2 (123810960): LIM domain kinase 2 isoform X1 [K05744; EC 2.7.11.1]
* PXN (123820917): paxillin isoform X1 [K05760]
* CFL2 (123825258): cofilin-2 isoform X1 [K05765]
* CFL1 (123829462): cofilin-1 [K05765]
* PLCG2 (123805718): 1-phosphatidylinositol 4,5-bisphosphate phosphodiesterase gamma-2 [K05859; EC 3.1.4.11]
* CDC25C (123809892): M-phase inducer phosphatase 3 isoform X1 [K05867; EC 3.1.3.48]
* CCNB1 (123824694): G2/mitotic-specific cyclin-B1 [K05868]
* PTK2B (123814030): protein-tyrosine kinase 2-beta isoform X1 [K05871; EC 2.7.10.2]
* PPP3R1 (123811378): calcineurin subunit B type 1 [K06268]
* PPP3R2 (123820198): calcineurin subunit B type 2 [K06268]
* CD3D (123819998): T-cell surface glycoprotein CD3 delta chain isoform X1 [K06450]
* CD3E (123818673): T-cell surface glycoprotein CD3 epsilon chain [K06451]
* CD3G (123818852): T-cell surface glycoprotein CD3 gamma chain [K06452]
* CD247 (123818568): T-cell surface glycoprotein CD3 zeta chain [K06453]
* CD4 (123810628): T-cell surface glycoprotein CD4 [K06454]
* WEE1 (123810035): wee1-like protein kinase [K06632; EC 2.7.11.1]
* WEE2 (123829811): wee1-like protein kinase 2 [K06632; EC 2.7.11.1]
* ATR (123827058): serine/threonine-protein kinase ATR [K06640; EC 2.7.11.1]
* BST2 (123828361): bone marrow stromal cell antigen 2 [K06731]
* 123810292: patr class I histocompatibility antigen, A-126 alpha chain-like isoform X1 [K06751]
* 123813010: H-2 class I histocompatibility antigen, Q10 alpha chain-like [K06751]
* 123813377: class I histocompatibility antigen, Gogo-C*0203 alpha chain-like isoform X1 [K06751]
* 123813380: patr class I histocompatibility antigen, A-2 alpha chain-like [K06751]
* 123813381: class I histocompatibility antigen, B alpha chain-like [K06751]
* 123813382: patr class I histocompatibility antigen, A-2 alpha chain-like isoform X1 [K06751]
* 123813383: class I histocompatibility antigen, Gogo-C*0202 alpha chain-like [K06751]
* 123813384: patr class I histocompatibility antigen, A-2 alpha chain-like [K06751]
* 123813606: patr class I histocompatibility antigen, A-2 alpha chain-like [K06751]
* 123815167: LOW QUALITY PROTEIN: patr class I histocompatibility antigen, A-126 alpha chain-like [K06751]
* 123816372: popy Class I histocompatibility antigen, A-1 alpha chain-like [K06751]
* 123816992: HLA class I histocompatibility antigen, alpha chain F-like [K06751]
* 123818210: patr class I histocompatibility antigen, A-126 alpha chain-like [K06751]
* 123818211: patr class I histocompatibility antigen, A-2 alpha chain-like isoform X1 [K06751]
* 123818213: class I histocompatibility antigen, Gogo-C*0202 alpha chain-like isoform X1 [K06751]
* 123818217: class I histocompatibility antigen, Gogo-B*0102 alpha chain-like isoform X1 [K06751]
* 123821898: HLA class I histocompatibility antigen, alpha chain G-like isoform X1 [K06751]
* 123822856: patr class I histocompatibility antigen, A-126 alpha chain-like [K06751]
* 123822859: HLA class I histocompatibility antigen, alpha chain G-like [K06751]
* 123822862: patr class I histocompatibility antigen, A-2 alpha chain-like [K06751]
* 123825277: patr class I histocompatibility antigen, A-126 alpha chain-like isoform X1 [K06751]
* 123825288: HLA class I histocompatibility antigen, B alpha chain-like isoform X1 [K06751]
* 123825316: patr class I histocompatibility antigen, A-126 alpha chain-like isoform X1 [K06751]
* 123825325: patr class I histocompatibility antigen, A-2 alpha chain-like [K06751]
* 123825342: patr class I histocompatibility antigen, A-108 alpha chain-like [K06751]
* 123825908: class I histocompatibility antigen, Gogo-B*0201 alpha chain-like isoform X1 [K06751]
* 123825918: patr class I histocompatibility antigen, A-2 alpha chain-like [K06751]
* 123825922: class I histocompatibility antigen, B alpha chain-like isoform X1 [K06751]
* 123825923: patr class I histocompatibility antigen, A-2 alpha chain-like [K06751]
* 123827873: patr class I histocompatibility antigen, A-2 alpha chain-like isoform X1 [K06751]
* 123827876: HLA class I histocompatibility antigen, alpha chain F-like isoform X1 [K06751]
* 123827879: HLA class I histocompatibility antigen, alpha chain F-like [K06751]
* 123827882: patr class I histocompatibility antigen, A-126 alpha chain-like [K06751]
* 123827889: class I histocompatibility antigen, Gogo-C*0203 alpha chain-like [K06751]
* 123828142: patr class I histocompatibility antigen, A-126 alpha chain-like isoform X1 [K06751]
* 123828143: patr class I histocompatibility antigen, A-2 alpha chain-like [K06751]
* 123828144: patr class I histocompatibility antigen, A-126 alpha chain-like isoform X1 [K06751]
* 123828146: patr class I histocompatibility antigen, A-2 alpha chain-like [K06751]
* 123828149: patr class I histocompatibility antigen, A-2 alpha chain-like isoform X1 [K06751]
* 123828150: class I histocompatibility antigen, B alpha chain-like [K06751]
* 123828151: patr class I histocompatibility antigen, A-126 alpha chain-like [K06751]
* 123828154: HLA class I histocompatibility antigen, alpha chain G-like [K06751]
* MTOR (123831556): serine/threonine-protein kinase mTOR [K07203; EC 2.7.11.1]
* IKBKB (123807522): inhibitor of nuclear factor kappa-B kinase subunit beta isoform X1 [K07209; EC 2.7.11.10]
* IKBKG (123823081): NF-kappa-B essential modulator isoform X1 [K07210]
* GNB3 (123810635): guanine nucleotide-binding protein G(I)/G(S)/G(T) subunit beta-3 [K07825]
* GNG2 (123808681): guanine nucleotide-binding protein G(I)/G(S)/G(O) subunit gamma-2 [K07826]
* KRAS (123812406): GTPase KRas isoform X1 [K07827]
* NRAS (123804414): GTPase NRas [K07828]
* RAC2 (123816243): ras-related C3 botulinum toxin substrate 2 [K07860]
* RAC3 (123817374): ras-related C3 botulinum toxin substrate 3 isoform X1 [K07861]
* B2M (123808707): beta-2-microglobulin [K08055]
* PDIA3 (123808900): protein disulfide-isomerase A3 [K08056; EC 5.3.4.1]
* CALR (123828193): calreticulin isoform X1 [K08057]
* TAPBP (123815880): TAP binding protein (tapasin) [K08058]
* 123811546: cytochrome c [K08738]
* 123811721: cytochrome c [K08738]
* 123826264: cytochrome c [K08738]
* 123826376: cytochrome c [K08738]
* TRAF5 (123818527): TNF receptor-associated factor 5 [K09849]
* TLR2 (123813727): toll-like receptor 2 [K10159]
* TLR4 (123820226): toll-like receptor 4 [K10160]
* CUL4A (123807591): cullin-4A [K10609]
* CUL4B (123827769): cullin-4B isoform X1 [K10609]
* DDB1 (123829290): DNA damage-binding protein 1 [K10610]
* RNF7 (123814600): RING-box protein 2 [K10611]
* CUL5 (123817078): cullin-5 [K10612]
* 123816833: T cell receptor alpha chain V region [K10784]
* DCAF1 (123830559): DDB1- and CUL4-associated factor 1 [K11789; EC 2.7.11.1]
* AP1G1 (123805738): AP-1 complex subunit gamma-1 isoform X1 [K12391]
* AP1G2 (123820394): AP-1 complex subunit gamma-like 2 isoform X1 [K12391]
* AP1B1 (123810928): AP-1 complex subunit beta-1 isoform X1 [K12392]
* AP1M2 (123828330): AP-1 complex subunit mu-2 isoform X1 [K12393]
* AP1M1 (123828442): AP-1 complex subunit mu-1 [K12393]
* AP1S1 (123806330): AP-1 complex subunit sigma-1A isoform X1 [K12394]
* AP1S2 (123830040): AP-1 complex subunit sigma-2 isoform X1 [K12394]
* AP1S3 (123830020): AP-1 complex subunit sigma-3 [K12395]
* STING1 (123811122): stimulator of interferon genes protein isoform X1 [K12654]
* BAK1 (123816219): bcl-2 homologous antagonist/killer [K14021]
* NFATC2 (123815210): nuclear factor of activated T-cells, cytoplasmic 2 isoform X1 [K17332]
* NFATC3 (123805975): nuclear factor of activated T-cells, cytoplasmic 3 isoform X1 [K17333]
* NFATC4 (123820485): nuclear factor of activated T-cells, cytoplasmic 4 [K17334]
* 123821499: cyclic GMP-AMP synthase [K17834; EC 2.7.7.86]
* CGAS (123821692): cyclic GMP-AMP synthase [K17834; EC 2.7.7.86]
* PRKCB (123825494): protein kinase C beta type isoform X1 [K19662; EC 2.7.11.13]
* PRKCG (123824140): protein kinase C gamma type [K19663; EC 2.7.11.13]
* CCNB2 (123808416): G2/mitotic-specific cyclin-B2 [K21770]
* CCNB3 (123832789): G2/mitotic-specific cyclin-B3 [K21771]
* SAMHD1 (123814760): deoxynucleoside triphosphate triphosphohydrolase SAMHD1 isoform X1 [K22544; EC 3.1.5.-]
* TAPBPL (123810631): tapasin-related protein [K28445]
